Organism: Rhododendron williamsianum. Proteins placed by automatic annotation (unreviewed entries).

Sub-pathway: L-homocysteine from S-adenosyl-L-homocysteine
Step 1 of 1: adenosylhomocysteinase (EC 3.13.2.1). Genes: C3L33_15205 (A0A6A4L412), C3L33_00592 (A0A6A4M2K7)
  S-adenosyl-L-homocysteine + H2O = L-homocysteine + adenosine [RHEA:21708]

Pathway: L-homocysteine biosynthesis (amino-acid biosynthesis) in Rhododendron williamsianum.
